TRNA-queuosine biosynthesis in Sporosarcina pasteurii

Class: tRNA modification. Proteins placed by automatic annotation (unreviewed entries).

Member: preQ1 synthase (EC 1.7.1.13). Genes: queF (NCTC4822_02116, A0A380C3Y3)
  7-aminomethyl-7-carbaguanine + 2 NADP(+) = 7-cyano-7-carbaguanine + 2 NADPH + 3 H(+) [RHEA:13409]
Member: tRNA-guanosine(34) preQ1 transglycosylase (EC 2.4.2.29). Genes: tgt (NCTC4822_01795, A0A380BTZ5)
  7-aminomethyl-7-carbaguanine + guanosine(34) in tRNA = 7-aminomethyl-7-carbaguanosine(34) in tRNA + guanine [RHEA:24104]
Member: S-adenosylmethionine:tRNA ribosyltransferase-isomerase (EC 2.4.99.17). Genes: queA (NCTC4822_01796, A0A380BUA5)
  7-aminomethyl-7-carbaguanosine(34) in tRNA + S-adenosyl-L-methionine = epoxyqueuosine(34) in tRNA + adenine + L-methionine + 2 H(+) [RHEA:32155]
